# Solute transport > carrier-mediated transport > MFS superfamily > small solute transporter (BT1)

Organism: Utricularia gibba
Source: MapMan bin assignment (PLAZA 5.0)

Genes assigned to this bin (6):
- unitig_26.g8822
- unitig_32.g10934
- unitig_32.g11690
- unitig_749.g14079
- unitig_46.g18185
- unitig_750.g28445

Identifier: 24.2.2.5
Parent bin: Solute transport > carrier-mediated transport > MFS superfamily
